# Cellular respiration > glycolysis > cytosolic glycolysis > phosphofructokinase activities > ATP-dependent phosphofructokinase

Organism: Marchantia polymorpha
Source: MapMan bin assignment (MapMan store resource 538)

Genes assigned to this bin (1):
- mapoly0031s0093

Identifier: 2.1.1.1.1
Parent bin: Cellular respiration > glycolysis > cytosolic glycolysis > phosphofructokinase activities
